AGORA2 Bacillus testis DSM 101190: Phenylalanine metabolism
Organism: Bacillus testis DSM 101190
10 reactions and 12 genes.

1. 3-deoxy-D-arabino-heptulosonate 7-phosphate synthetase, EC 4.1.2.15
   D-Erythrose 4-phosphate + H2O + Phosphoenolpyruvate -> 2-Dehydro-3-deoxy-D-arabino-heptonate 7-phosphate + phosphate  (cytosol)
   Genes: BN1765_RS15990
   MetaNetX MNXR1486

2. 3-dehydroquinate synthase, EC 4.2.3.4
   2-Dehydro-3-deoxy-D-arabino-heptonate 7-phosphate -> 3-Dehydroquinate + phosphate  (cytosol)
   Genes: BN1765_RS12365
   MetaNetX MNXR1594

3. 3-dehydroquinate dehydratase, irreversible, EC 4.2.1.10
   3-Dehydroquinate -> 3-Dehydroshikimate + H2O  (cytosol)
   Genes: BN1765_RS14120
   MetaNetX MNXR55233

4. shikimate dehydrogenase, EC 1.1.1.25
   3-Dehydroshikimate + H+ + NADPH <-> NADP+ + Shikimate  (cytosol)
   Genes: BN1765_RS14720
   MetaNetX MNXR55917

5. shikimate kinase, EC 2.7.1.71
   ATP + Shikimate -> ADP + H+ + Shikimate 5-phosphate  (cytosol)
   Genes: BN1765_RS14215
   MetaNetX MNXR4842

6. 3-phosphoshikimate 1-carboxyvinyltransferase, EC 2.5.1.19
   Phosphoenolpyruvate + Shikimate 5-phosphate <-> 5-O-(1-Carboxyvinyl)-3-phosphoshikimate + phosphate  (cytosol)
   Genes: BN1765_RS12345
   MetaNetX MNXR4464

7. chorismate synthase, EC 4.2.3.5
   5-O-(1-Carboxyvinyl)-3-phosphoshikimate -> chorismate + phosphate  (cytosol)
   Genes: BN1765_RS12370
   MetaNetX MNXR1160

8. chorismate mutase, EC 5.4.99.5
   chorismate -> Prephenate  (cytosol)
   Genes: BN1765_RS12360 or BN1765_RS15990 or BN1765_RS15065
   MetaNetX MNXR1159

9. prephenate dehydratase, EC 4.2.1.51
   H+ + Prephenate -> CO2 + H2O + keto-phenylpyruvate  (cytosol)
   Genes: BN1765_RS15065 or BN1765_RS15990
   MetaNetX MNXR4404

10. Phenylalanine Transaminase, EC 2.6.1.1, 2.6.1.42, 2.6.1.5, 2.6.1.57, 2.6.1.58, 2.6.1.9
   2-Oxoglutarate + L-phenylalanine <-> L-glutamate + keto-phenylpyruvate  (cytosol)
   Genes: BN1765_RS12355 or (BN1765_RS16900 or BN1765_RS12195)
   Rhea 25155; KEGG R00694; MetaNetX MNXR102631

Genes: BN1765_RS12360, BN1765_RS15990, BN1765_RS15065, BN1765_RS12370, BN1765_RS12365, BN1765_RS14120, BN1765_RS12355, BN1765_RS16900, BN1765_RS12195, BN1765_RS12345, BN1765_RS14720, BN1765_RS14215